Prephenate biosynthesis in Silvibacterium bohemicum

Class: Metabolic intermediate biosynthesis. Proteins placed by automatic annotation (unreviewed entries).

Other members. Genes: HNQ77_004385 (A0A841JY86), HNQ77_002463 (A0A841JZX1)
